MapMan bin: Cell cycle organisation > cytokinesis > endoplasmic reticulum (ER) reorganisation > ER tubulae formation factor (RHD3/RL)
Species: Coffea canephora
Database: MapMan bin assignment (PLAZA 5.0)
Identifier: 13.4.5.2
Parent bin: Cell cycle organisation > cytokinesis > endoplasmic reticulum (ER) reorganisation

Genes assigned to this bin (12):
Cc00_g29130, Cc04_g01950, Cc08_g05350, Cc03_g07120, Cc09_g06690, Cc00_g30340, Cc00_g23200, Cc09_g06680, Cc00_g23190, Cc09_g06670, Cc00_g23180, Cc03_g07140
